MapMan bin: Multi-process regulation > PEB protein-dependent signalling > regulatory protein (PEBP)
Species: Spirodela polyrhiza
Database: MapMan bin assignment (PLAZA 5.0)
Identifier: 27.8.1
Parent bin: Multi-process regulation > PEB protein-dependent signalling

Genes assigned to this bin (10):
Spipo0G0156000 Spipo8G0058900 Spipo18G0012000 Spipo19G0001700 Spipo19G0021000 Spipo9G0034500 Spipo14G0029500 Spipo7G0003100 Spipo14G0029400 Spipo19G0001600
